Organism: Chelonia mydas. Proteins placed by automatic annotation (unreviewed entries).

Sub-pathway: L-kynurenine from L-tryptophan
Step 2 of 2: arylformamidase (EC 3.5.1.9). Genes: AFMID (UY3_10401, M7BWF3)
  N-formyl-L-kynurenine + H2O = L-kynurenine + formate + H(+) [RHEA:13009]

Pathway: L-tryptophan degradation via kynurenine pathway (amino-acid degradation) in Chelonia mydas.
